One carbon pool by folate in Archaeoglobus sulfaticallidus PM70-1
Subsystem of KBase model GCF_000385565.1, a genome-scale metabolic model of Archaeoglobus sulfaticallidus PM70-1. It holds 3 reactions.
The model file names no subsystems; reactions are grouped by the subsystem or pathway that their identifiers have in BiGG, VMH, KEGG or MetaCyc, so a group may be only a fragment of its pathway.

1. 5-methyltetrahydrofolate:NAD+ oxidoreductase (rxn04954_c0), EC 1.5.1.20
   NADH + H+ + 5-10-Methylenetetrahydrofolate → NAD + 5-Methyltetrahydrofolate  (cytosol)
   KEGG R07168

2. 5,6,7,8-Tetrahydrofolate:NADP+ oxidoreductase (rxn00686_c0), EC 1.5.1.3
   NADPH + H+ + Dihydrofolate → NADP + Tetrahydrofolate  (cytosol)
   KEGG R00939

3. Formate:tetrahydrofolate ligase (ADP-forming) (rxn00690_c0), EC 6.3.4.3
   ATP + Formate + Tetrahydrofolate → ADP + Phosphate + 10-Formyltetrahydrofolate  (cytosol)
   KEGG R00943